Organism: Colletotrichum orchidophilum. Proteins placed by automatic annotation (unreviewed entries).

Member: molybdopterin synthase (EC 2.8.1.12). Genes: cnxH (CORC01_13525, A0A1G4AQ20)
  2 [molybdopterin-synthase sulfur-carrier protein]-C-terminal-Gly-aminoethanethioate + cyclic pyranopterin phosphate + H2O = molybdopterin + 2 [molybdopterin-synthase sulfur-carrier protein]-C-terminal Gly-Gly + 2 H(+) [RHEA:26333]
Member: molybdopterin molybdotransferase (EC 2.10.1.1); molybdopterin adenylyltransferase (EC 2.7.7.75). Genes: CORC01_02442 (A0A1G4BL35)
  adenylyl-molybdopterin + molybdate = Mo-molybdopterin + AMP + H(+) [RHEA:35047]
  molybdopterin + ATP + H(+) = adenylyl-molybdopterin + diphosphate [RHEA:31331]
Member: molybdopterin-synthase adenylyltransferase (EC 2.7.7.80); molybdopterin synthase sulfurtransferase (EC 2.8.1.11). Genes: uba4 (CORC01_08431, A0A1G4B4G6)
  [molybdopterin-synthase sulfur-carrier protein]-C-terminal Gly-Gly + ATP + H(+) = [molybdopterin-synthase sulfur-carrier protein]-C-terminal Gly-Gly-AMP + diphosphate [RHEA:43616]
  [molybdopterin-synthase sulfur-carrier protein]-C-terminal Gly-Gly-AMP + S-sulfanyl-L-cysteinyl-[cysteine desulfurase] + AH2 = [molybdopterin-synthase sulfur-carrier protein]-C-terminal-Gly-aminoethanethioate + L-cysteinyl-[cysteine desulfurase] + A + AMP + 2 H(+) [RHEA:48612]
Member: GTP 3',8-cyclase (EC 4.1.99.22). Genes: CORC01_09037 (A0A1G4B2R1)
  GTP + AH2 + S-adenosyl-L-methionine = (8S)-3',8-cyclo-7,8-dihydroguanosine 5'-triphosphate + 5'-deoxyadenosine + L-methionine + A + H(+) [RHEA:49576]
Member: cyclic pyranopterin monophosphate synthase (EC 4.6.1.17). Genes: CORC01_09038 (A0A1G4B2M3)
  (8S)-3',8-cyclo-7,8-dihydroguanosine 5'-triphosphate = cyclic pyranopterin phosphate + diphosphate [RHEA:49580]
Other members. Genes: CORC01_05183 (A0A1G4BE54)

Pathway: molybdopterin biosynthesis (cofactor biosynthesis) in Colletotrichum orchidophilum.
